# Phenylalanine metabolism - Micropterus salmoides (largemouth bass)
KEGG pathway msam00360
Organism: Micropterus salmoides (largemouth bass) (Eukaryotes > Animals > Fishes > other Teleostei)
Projected from a reference pathway through KEGG orthologs, so not all of it need apply to this organism.
Class: Metabolism > Amino acid metabolism

Reactions:
* Phenylpyruvate <=> L-Phenylalanine. L-Phenylalanine + 2-Oxoglutarate <=> Phenylpyruvate + L-Glutamate (R00694, EC 2.6.1.1, 2.6.1.5). Catalysed by tyrosine aminotransferase: tat (119893226); aspartate aminotransferase, cytoplasmic: got1l1 (119891996), 119898188, got1 (119917270); aspartate aminotransferase, mitochondrial: 119890997.
* Phenylpyruvate => 2-Hydroxyphenylacetate. Phenylpyruvate + Oxygen <=> 2-Hydroxyphenylacetate + CO2 (R01372, EC 1.13.11.27). Catalysed by 4-hydroxyphenylpyruvate dioxygenase: hpdb (119892439), hpda (119895910).
* Phenylacetaldehyde <=> Phenylacetic acid. Phenylacetaldehyde + NAD+ + H2O <=> Phenylacetic acid + NADH + H+ (R02536, EC 1.2.1.5). Catalysed by aldehyde dehydrogenase (NAD(P)+): aldh3b4 (119892309), aldh3b1 (119896428).
* Phenylacetaldehyde <=> Phenylacetic acid. Phenylacetaldehyde + NADP+ + H2O <=> Phenylacetic acid + NADPH + H+ (R02537, EC 1.2.1.5). Catalysed by aldehyde dehydrogenase (NAD(P)+): aldh3b4, aldh3b1.
* Phenylpyruvate <=> 2-Hydroxy-3-phenylpropenoate (R01378, EC 5.3.2.1). Catalysed by phenylpyruvate tautomerase: 119887751, 119888943.
* L-Phenylalanine => Phenylpyruvate. L-Phenylalanine + H2O + Oxygen <=> Phenylpyruvate + Ammonia + Hydrogen peroxide (R00689, EC 1.4.3.2). Catalysed by L-amino-acid oxidase: il4i1 (119882627), 119896366, 119912615, 119912745, 119918947, 119918948.
* L-Phenylalanine => Phenethylamine. L-Phenylalanine <=> Phenethylamine + CO2 (R00699, EC 4.1.1.28). Catalysed by aromatic-L-amino-acid/L-tryptophan decarboxylase: ddc (119897905).
* Phenethylamine <=> Phenylacetaldehyde. Phenethylamine + Oxygen + H2O <=> Phenylacetaldehyde + Ammonia + Hydrogen peroxide (R02613, EC 1.4.3.21, 1.4.3.4). Catalysed by monoamine oxidase: maoa (119904600), si:ch211-127i16.2 (119915066); primary-amine oxidase: aoc2 (119918397).
* L-Phenylalanine => L-Tyrosine. Tetrahydrobiopterin + L-Phenylalanine + Oxygen <=> Dihydrobiopterin + L-Tyrosine + H2O (R01795, EC 1.14.16.1). Catalysed by phenylalanine-4-hydroxylase: pah (119917963).

Compounds on the reference map, across all species:
Pyruvate; Acetyl-CoA; Succinate; L-Phenylalanine; L-Tyrosine; Acetaldehyde; Succinyl-CoA; Fumarate; Phenylpyruvate; trans-Cinnamate; Benzoyl-CoA; Phenylacetyl-CoA; 2-Hydroxy-2,4-pentadienoate; Phenylacetaldehyde; 4-Hydroxyphenylacetate; 3-(2-Hydroxyphenyl)propanoate; trans-2-Hydroxycinnamate; alpha-Oxo-benzeneacetic acid; 3-Oxoadipyl-CoA; D-Phenylalanine; 2-Phenylacetamide; 2-Hydroxy-3-phenylpropenoate; N-Acetyl-L-phenylalanine; 4-Hydroxy-2-oxopentanoate; 3-(2,3-Dihydroxyphenyl)propanoate; Phenylacetylglutamine; 2-Hydroxy-6-oxonona-2,4-diene-1,9-dioate; Phenethylamine; 3-Hydroxyphenylacetate; Phenylacetylglycine; Phenyllactate; Phenylpropanoate; 2-Hydroxyphenylacetate; Phenylethyl alcohol; 2,6-Dihydroxyphenylacetate; Phenylacetic acid; 3-(3-Hydroxyphenyl)propanoic acid; cis-3-(Carboxy-ethyl)-3,5-cyclo-hexadiene-1,2-diol; trans-3-Hydroxycinnamate; cis-3-(3-Carboxyethenyl)-3,5-cyclohexadiene-1,2-diol; trans-2,3-Dihydroxycinnamate; 2-Hydroxy-6-ketononatrienedioate; 5-Carboxy-2-pentenoyl-CoA; (3S)-3-Hydroxyadipyl-CoA; Phenylglyoxylyl-CoA; 3-Oxo-5,6-dehydrosuberyl-CoA; 3-Oxo-5,6-dehydrosuberyl-CoA semialdehyde; 2-Oxepin-2(3H)-ylideneacetyl-CoA; 2-(1,2-Epoxy-1,2-dihydrophenyl)acetyl-CoA; Polyporic acid; Ascocorynin

Related pathways:
* Glycolysis / Gluconeogenesis; Citrate cycle (TCA cycle); Tyrosine metabolism; Phenylalanine, tyrosine and tryptophan biosynthesis
